XMP biosynthesis via de novo pathway in Phocoenobacter uteri

Class: Purine metabolism. Proteins placed by automatic annotation (unreviewed entries).

Sub-pathway: XMP from IMP
Step 1 of 1: IMP dehydrogenase (EC 1.1.1.205). Genes: guaB (NCTC12872_01029, A0A379C9W6)
  IMP + NAD(+) + H2O = XMP + NADH + H(+) [RHEA:11708]
